Pentose phosphate pathway in Alistipes ihumii AP11
Subsystem of AGORA2 Alistipes ihumii AP11, a genome-scale metabolic model of Alistipes ihumii AP11, version 2.01. It holds 15 reactions and 14 genes.

1. Deoxyribokinase, EC 2.7.1.15
   ATP + 2-deoxy-D-ribose -> 2-deoxy-D-ribose 5-phosphate(2-) + ADP + H+  (cytosol)
   Genes: BN352_RS03980 or BN352_RS07205

2. 2-Deoxy-D-ribose-5-phosphate acetaldehyde-lyase, EC 4.1.2.4
   2-deoxy-D-ribose 5-phosphate(2-) <-> Acetaldehyde + Glyceraldehyde 3-phosphate  (cytosol)
   Genes: BN352_RS07950

3. Transketolase, EC 2.2.1.1
   alpha-D-Ribose 5-phosphate + D-xylulose 5-phosphate(2-) <-> Glyceraldehyde 3-phosphate + Sedoheptulose 7-phosphate  (cytosol)
   Genes: BN352_RS10100

4. Transketolase, EC 2.2.1.1
   D-Erythrose 4-phosphate + D-xylulose 5-phosphate(2-) <-> D-Fructose 6-phosphate + Glyceraldehyde 3-phosphate  (cytosol)
   Genes: BN352_RS10100

5. ATPSedoheptulose 7-phosphate 1-phosphotransferase, EC 2.7.1.11
   ATP + Sedoheptulose 7-phosphate -> ADP + H+ + Sedoheptulose 1,7-bisphosphate  (cytosol)
   Genes: BN352_RS07490 or BN352_RS02900

6. Sedoheptulose 1,7-bisphosphate D-glyceraldehyde-3-phosphate-lyase, EC 4.1.2.13
   Sedoheptulose 1,7-bisphosphate <-> Dihydroxyacetone phosphate + D-Erythrose 4-phosphate  (cytosol)
   Genes: BN352_RS09895 or BN352_RS04625

7. beta-D-Glucose-6-phosphateNADP+ 1-oxoreductase, EC 1.1.1.49
   beta-D-glucose 6-phosphate + NADP+ <-> 6-phospho-D-glucono-1,5-lactone + H+ + NADPH  (cytosol)
   Genes: BN352_RS02755

8. 6-Phosphogluconolactonase, EC 3.1.1.31
   6-phospho-D-glucono-1,5-lactone + H2O -> 6-Phospho-D-gluconate + H+  (cytosol)
   Genes: BN352_RS02760

9. Phosphogluconate Dehydrogenase, EC 1.1.1.351, 1.1.1.44
   6-Phospho-D-gluconate + NADP+ -> CO2 + NADPH + D-ribulose 5-phosphate(2-)  (cytosol)
   Genes: BN352_RS02750

10. Ribulose 5-Phosphate 3-Epimerase, EC 5.1.3.1
   D-ribulose 5-phosphate(2-) <-> D-xylulose 5-phosphate(2-)  (cytosol)
   Genes: BN352_RS04220

11. Ribose-5-Phosphate Isomerase, EC 5.3.1.6
   alpha-D-Ribose 5-phosphate <-> D-ribulose 5-phosphate(2-)  (cytosol)
   Genes: BN352_RS06015

12. phosphogluconate dehydrogenase, NAD-dependent
   6-Phospho-D-gluconate + NAD+ -> CO2 + NADH + D-ribulose 5-phosphate(2-)  (cytosol)
   Genes: BN352_RS02750

13. glucose 6-phosphate dehydrogenase
   D-Glucose 6-phosphate + NADP+ -> 6-phospho-D-glucono-1,5-lactone + H+ + NADPH  (cytosol)
   Genes: BN352_RS02755

14. Ribokinase, EC 2.7.1.15
   ATP + D-ribose -> ADP + H+ + alpha-D-Ribose 5-phosphate  (cytosol)
   Genes: BN352_RS07205 or BN352_RS03980

15. Phosphoribosylpyrophosphate Synthetase, EC 2.7.6.1
   ATP + alpha-D-Ribose 5-phosphate <-> AMP + H+ + 5-Phospho-alpha-D-ribose 1-diphosphate  (cytosol)
   Genes: BN352_RS12005